sjapgem S.japonica carotenoid curated: flavonoid biosynthesis (in equisetum)
Organism: Saccharina japonica
6 reactions and 10 genes.

- 4-coumaroyl-CoA + 3 H+ + 3 malonyl-CoA -> naringenin chalcone + 3 CO2 + 4 CoA in the cytosol. naringenin-chalcone synthase, encoded by (SJ18059) or (SJ20077).
- naringenin chalcone -> (2S)-naringenin in the cytosol. Naringenin chalcone isomerase, encoded by (SJ09285) or (SJ20427).
- (2S)-naringenin + oxygen + 2-oxoglutarate -> succinate + CO2 + (+)-dihydrokaempferol in the cytosol. flavanone,2-oxoglutarate:oxygen oxidoreductase (3-hydroxylating), encoded by (SJ08018) or (SJ07557) or (SJ14672) or (SJ14677) or (SJ14670) or (SJ14675).
- 2-oxoglutarate + (+)-dihydrokaempferol + oxygen -> H+ + kaempferol + succinate + CO2 + H2O in the cytosol. dihydroflavonol,2-oxoglutarate:oxygen oxidoreductase, encoded by (SJ14677) or (SJ14670) or (SJ14672) or (SJ08018) or (SJ07557) or (SJ14675).
- (2S)-eriodictyol + 2-oxoglutarate + oxygen -> (+)-taxifolin + succinate + CO2 in the cytosol. flavanone,2-oxoglutarate:oxygen oxidoreductase (3-hydroxylating), encoded by (SJ08018) or (SJ07557) or (SJ14672) or (SJ14677) or (SJ14670) or (SJ14675).
- (+)-taxifolin + 2-oxoglutarate + oxygen -> quercetin + succinate + CO2 + H2O in the cytosol. dihydroflavonol,2-oxoglutarate:oxygen oxidoreductase, encoded by (SJ08018) or (SJ07557) or (SJ14672) or (SJ14677) or (SJ14670) or (SJ14675).